MapMan bin: Enzyme classification > EC_1 oxidoreductases > EC_1.3 oxidoreductase acting on CH-CH group of donor
Species: Zea mays
Database: MapMan bin assignment (MapMan store resource 537)
Identifier: 50.1.3
Parent bin: Enzyme classification > EC_1 oxidoreductases

Genes assigned to this bin (30):
- LOC100284173 (polyketide synthesis homolog 1)
- LOC103633692 (very-long-chain enoyl-CoA reductase)
- LOC103649488 (3-oxo-5-alpha-steroid 4-dehydrogenase 2)
- LOC100382372 (uncharacterized LOC100382372)
- LOC103635019 (isoflavone reductase homolog IRL-like)
- opr2 (12-oxophytodienoate reductase2)
- opr6 (12-oxophytodienoate reductase6)
- LOC103644139 (isoflavone reductase homolog A622-like)
- LOC100285730 (NADP-dependent oxidoreductase P2)
- LOC100278320 (uncharacterized LOC100278320)
- LOC100381485 (ARP protein (REF))
- Zm00001d040539
- LOC541866 (protoporphyrinogen IX oxidase (mitochondrial)2)
- LOC100284272 (uncharacterized LOC100284272)
- LOC100281302 (uncharacterized LOC100281302)
- LOC100383885 (Putative alcohol dehydrogenase superfamily protein)
- LOC103630457 (quinone oxidoreductase)
- LOC100281168 (NADP-dependent oxidoreductase P2)
- LOC100282970 (NADP-dependent oxidoreductase P1)
- opr5 (12-oxophytodienoate reductase5)
- Zm00001d029176
- LOC100216678 (putative alcohol dehydrogenase superfamily protein)
- LOC100381799 (ARP protein (REF))
- opr4 (12-oxophytodienate reductase4)
- LOC542717 (isoflavone reductase-like 1)
- LOC103655109 (NADP-dependent alkenal double bond reductase P2)
- opr3 (12-oxophytodienoate reductase3)
- LOC107522037 (Putative alcohol dehydrogenase superfamily protein)
- LOC100280127 (uncharacterized LOC100280127)
- opr1 (12-oxophytodienoate reductase 1)
